Fatty acid degradation - Pseudomonas rhizosphaerae
KEGG pathway prh00071
Organism: Pseudomonas rhizosphaerae (Prokaryotes > Bacteria > other Gammaproteobacteria > Pseudomonas)
Derived from the reference map by orthology, which does not show that the pathway is active here.
Class: Metabolism > Lipid metabolism

beta-Oxidation (module M00087, complete in this genome):
1. Palmitoyl-CoA => trans-Hexadec-2-enoyl-CoA. Palmitoyl-CoA + FAD <=> trans-Hexadec-2-enoyl-CoA + FADH2 (R01279, EC 1.3.8.7, 1.3.99.-). Catalysed by acyl-CoA dehydrogenase: LT40_06400; acyl-CoA dehydrogenase: fadE (LT40_05210).
2. trans-Hexadec-2-enoyl-CoA <=> (S)-3-Hydroxyhexadecanoyl-CoA. (S)-3-Hydroxyhexadecanoyl-CoA <=> trans-Hexadec-2-enoyl-CoA + H2O (R04738, EC 4.2.1.17). Catalysed by enoyl-CoA hydratase: LT40_07440; 3-hydroxyacyl-CoA dehydrogenase / enoyl-CoA hydratase / 3-hydroxybutyryl-CoA epimerase / enoyl-CoA isomerase: fadB (LT40_07380).
3. (S)-3-Hydroxyhexadecanoyl-CoA <=> 3-Oxopalmitoyl-CoA. (S)-3-Hydroxyhexadecanoyl-CoA + NAD+ <=> 3-Oxopalmitoyl-CoA + NADH + H+ (R04737, EC 1.1.1.35). Catalysed by 3-hydroxyacyl-CoA dehydrogenase / enoyl-CoA hydratase / 3-hydroxybutyryl-CoA epimerase / enoyl-CoA isomerase: fadB.
4. 3-Oxopalmitoyl-CoA <=> Tetradecanoyl-CoA + Acetyl-CoA. Tetradecanoyl-CoA + Acetyl-CoA <=> CoA + 3-Oxopalmitoyl-CoA (R03991, EC 2.3.1.16). Catalysed by acetyl-CoA acyltransferase: fadA (LT40_07385).
5. Tetradecanoyl-CoA => trans-Tetradec-2-enoyl-CoA. Tetradecanoyl-CoA + FAD <=> trans-Tetradec-2-enoyl-CoA + FADH2 (R03990, EC 1.3.8.7, 1.3.99.-). Catalysed by acyl-CoA dehydrogenase: LT40_06400; acyl-CoA dehydrogenase: fadE.
6. trans-Tetradec-2-enoyl-CoA <=> (S)-3-Hydroxytetradecanoyl-CoA. (S)-3-Hydroxytetradecanoyl-CoA <=> trans-Tetradec-2-enoyl-CoA + H2O (R04740, EC 4.2.1.17). Catalysed by enoyl-CoA hydratase: LT40_07440; 3-hydroxyacyl-CoA dehydrogenase / enoyl-CoA hydratase / 3-hydroxybutyryl-CoA epimerase / enoyl-CoA isomerase: fadB.
7. (S)-3-Hydroxytetradecanoyl-CoA <=> 3-Oxotetradecanoyl-CoA. (S)-3-Hydroxytetradecanoyl-CoA + NAD+ <=> 3-Oxotetradecanoyl-CoA + NADH (R04739, EC 1.1.1.35). Catalysed by 3-hydroxyacyl-CoA dehydrogenase / enoyl-CoA hydratase / 3-hydroxybutyryl-CoA epimerase / enoyl-CoA isomerase: fadB.
8. 3-Oxotetradecanoyl-CoA <=> Lauroyl-CoA + Acetyl-CoA. Lauroyl-CoA + Acetyl-CoA <=> CoA + 3-Oxotetradecanoyl-CoA (R03858, EC 2.3.1.16). Catalysed by acetyl-CoA acyltransferase: fadA.
9. Lauroyl-CoA => 2-trans-Dodecenoyl-CoA. Lauroyl-CoA + FAD <=> 2-trans-Dodecenoyl-CoA + FADH2 (R03857, EC 1.3.8.7, 1.3.99.-). Catalysed by acyl-CoA dehydrogenase: LT40_06400; acyl-CoA dehydrogenase: fadE.
10. 2-trans-Dodecenoyl-CoA <=> (S)-3-Hydroxydodecanoyl-CoA. (S)-3-Hydroxydodecanoyl-CoA <=> 2-trans-Dodecenoyl-CoA + H2O (R04170, EC 4.2.1.17). Catalysed by enoyl-CoA hydratase: LT40_07440; 3-hydroxyacyl-CoA dehydrogenase / enoyl-CoA hydratase / 3-hydroxybutyryl-CoA epimerase / enoyl-CoA isomerase: fadB.
11. (S)-3-Hydroxydodecanoyl-CoA <=> 3-Oxododecanoyl-CoA. (S)-3-Hydroxydodecanoyl-CoA + NAD+ <=> 3-Oxododecanoyl-CoA + NADH + H+ (R04741, EC 1.1.1.35). Catalysed by 3-hydroxyacyl-CoA dehydrogenase / enoyl-CoA hydratase / 3-hydroxybutyryl-CoA epimerase / enoyl-CoA isomerase: fadB.
12. 3-Oxododecanoyl-CoA <=> Decanoyl-CoA + Acetyl-CoA. Decanoyl-CoA + Acetyl-CoA <=> CoA + 3-Oxododecanoyl-CoA (R04742, EC 2.3.1.16). Catalysed by acetyl-CoA acyltransferase: fadA.
13. Decanoyl-CoA => trans-Dec-2-enoyl-CoA. Decanoyl-CoA + FAD <=> trans-Dec-2-enoyl-CoA + FADH2 (R04754, EC 1.3.8.7, 1.3.99.-). Catalysed by acyl-CoA dehydrogenase: LT40_06400; acyl-CoA dehydrogenase: fadE.
14. trans-Dec-2-enoyl-CoA <=> (S)-Hydroxydecanoyl-CoA. (S)-Hydroxydecanoyl-CoA <=> trans-Dec-2-enoyl-CoA + H2O (R04744, EC 4.2.1.17). Catalysed by enoyl-CoA hydratase: LT40_07440; 3-hydroxyacyl-CoA dehydrogenase / enoyl-CoA hydratase / 3-hydroxybutyryl-CoA epimerase / enoyl-CoA isomerase: fadB.
15. (S)-Hydroxydecanoyl-CoA <=> 3-Oxodecanoyl-CoA. Reaction R04743. No gene is listed for this step.
16. 3-Oxodecanoyl-CoA <=> Octanoyl-CoA + Acetyl-CoA. Octanoyl-CoA + Acetyl-CoA <=> CoA + 3-Oxodecanoyl-CoA (R03778, EC 2.3.1.16). Catalysed by acetyl-CoA acyltransferase: fadA.
17. Octanoyl-CoA => trans-Oct-2-enoyl-CoA. Octanoyl-CoA + FAD <=> trans-Oct-2-enoyl-CoA + FADH2 (R03777, EC 1.3.8.7, 1.3.99.-). Catalysed by acyl-CoA dehydrogenase: LT40_06400; acyl-CoA dehydrogenase: fadE.
18. trans-Oct-2-enoyl-CoA <=> (S)-3-Hydroxyoctanoyl-CoA. (S)-3-Hydroxyoctanoyl-CoA <=> trans-Oct-2-enoyl-CoA + H2O (R04746, EC 4.2.1.17). Catalysed by enoyl-CoA hydratase: LT40_07440; 3-hydroxyacyl-CoA dehydrogenase / enoyl-CoA hydratase / 3-hydroxybutyryl-CoA epimerase / enoyl-CoA isomerase: fadB.
19. (S)-3-Hydroxyoctanoyl-CoA <=> 3-Oxooctanoyl-CoA. (S)-3-Hydroxyoctanoyl-CoA + NAD+ <=> 3-Oxooctanoyl-CoA + NADH + H+ (R04745, EC 1.1.1.35). Catalysed by 3-hydroxyacyl-CoA dehydrogenase / enoyl-CoA hydratase / 3-hydroxybutyryl-CoA epimerase / enoyl-CoA isomerase: fadB.
20. 3-Oxooctanoyl-CoA <=> Hexanoyl-CoA + Acetyl-CoA. Hexanoyl-CoA + Acetyl-CoA <=> CoA + 3-Oxooctanoyl-CoA (R04747, EC 2.3.1.16). Catalysed by acetyl-CoA acyltransferase: fadA.
21. Hexanoyl-CoA => trans-Hex-2-enoyl-CoA. Hexanoyl-CoA + FAD <=> trans-Hex-2-enoyl-CoA + FADH2 (R04751, EC 1.3.8.7, 1.3.99.-). Catalysed by acyl-CoA dehydrogenase: LT40_06400; acyl-CoA dehydrogenase: fadE.
22. trans-Hex-2-enoyl-CoA <=> (S)-Hydroxyhexanoyl-CoA. (S)-Hydroxyhexanoyl-CoA <=> trans-Hex-2-enoyl-CoA + H2O (R04749, EC 4.2.1.17). Catalysed by enoyl-CoA hydratase: LT40_07440; 3-hydroxyacyl-CoA dehydrogenase / enoyl-CoA hydratase / 3-hydroxybutyryl-CoA epimerase / enoyl-CoA isomerase: fadB.
23. (S)-Hydroxyhexanoyl-CoA <=> 3-Oxohexanoyl-CoA. (S)-Hydroxyhexanoyl-CoA + NAD+ <=> 3-Oxohexanoyl-CoA + NADH + H+ (R04748, EC 1.1.1.35). Catalysed by 3-hydroxyacyl-CoA dehydrogenase / enoyl-CoA hydratase / 3-hydroxybutyryl-CoA epimerase / enoyl-CoA isomerase: fadB.
24. 3-Oxohexanoyl-CoA <=> Butanoyl-CoA + Acetyl-CoA. Acetyl-CoA + Butanoyl-CoA <=> CoA + 3-Oxohexanoyl-CoA (R01177, EC 2.3.1.16, 2.3.1.9). Catalysed by acetyl-CoA C-acetyltransferase: LT40_08645, LT40_10600, LT40_11465, LT40_13605; acetyl-CoA acyltransferase: fadA.
25. Butanoyl-CoA => Crotonoyl-CoA. Butanoyl-CoA + FAD <=> FADH2 + Crotonoyl-CoA (R01175, EC 1.3.8.7, 1.3.99.-). Catalysed by acyl-CoA dehydrogenase: LT40_06400; acyl-CoA dehydrogenase: fadE.
26. Crotonoyl-CoA <=> (S)-3-Hydroxybutanoyl-CoA. (S)-3-Hydroxybutanoyl-CoA <=> Crotonoyl-CoA + H2O (R03026, EC 4.2.1.17). Catalysed by enoyl-CoA hydratase: LT40_07440; 3-hydroxyacyl-CoA dehydrogenase / enoyl-CoA hydratase / 3-hydroxybutyryl-CoA epimerase / enoyl-CoA isomerase: fadB.
27. (S)-3-Hydroxybutanoyl-CoA <=> Acetoacetyl-CoA. (S)-3-Hydroxybutanoyl-CoA + NAD+ <=> Acetoacetyl-CoA + NADH + H+ (R01975, EC 1.1.1.35). Catalysed by 3-hydroxyacyl-CoA dehydrogenase / enoyl-CoA hydratase / 3-hydroxybutyryl-CoA epimerase / enoyl-CoA isomerase: fadB.
28. Acetoacetyl-CoA <=> Acetyl-CoA. 2 Acetyl-CoA <=> CoA + Acetoacetyl-CoA (R00238, EC 2.3.1.16, 2.3.1.9). Catalysed by acetyl-CoA C-acetyltransferase: LT40_08645, LT40_10600, LT40_11465, LT40_13605; acetyl-CoA acyltransferase: fadA.

Further reactions:
- Hexadecanoic acid <=> Palmitoyl-CoA. ATP + Hexadecanoic acid + CoA <=> AMP + Palmitoyl-CoA + Diphosphate (R01280, EC 6.2.1.3). Catalysed by long-chain-fatty-acid---CoA ligase: LT40_05460, LT40_05465.
- (S)-3-Hydroxybutanoyl-CoA <=> (R)-3-Hydroxybutanoyl-CoA (R03276, EC 5.1.2.3). Catalysed by 3-hydroxyacyl-CoA dehydrogenase / enoyl-CoA hydratase / 3-hydroxybutyryl-CoA epimerase / enoyl-CoA isomerase: fadB.
- Glutaryl-CoA => Crotonoyl-CoA. Glutaryl-CoA + FAD <=> FADH2 + Crotonoyl-CoA + CO2 (R02487, EC 1.3.8.6). Catalysed by glutaryl-CoA dehydrogenase: LT40_15815.
- cis,cis-3,6-Dodecadienoyl-CoA <=> trans,cis-Lauro-2,6-dienoyl-CoA (R04756, EC 5.3.3.8). Catalysed by 3-hydroxyacyl-CoA dehydrogenase / enoyl-CoA hydratase / 3-hydroxybutyryl-CoA epimerase / enoyl-CoA isomerase: fadB.
- Primary alcohol <=> Aldehyde. Primary alcohol + NAD+ <=> Aldehyde + NADH + H+ (R00623, EC 1.1.1.1). Catalysed by S-(hydroxymethyl)glutathione dehydrogenase / alcohol dehydrogenase: LT40_00530.
- Aldehyde <=> Fatty acid. Aldehyde + NAD+ + H2O <=> Fatty acid + NADH + H+ (R00631, EC 1.2.1.3). Catalysed by aldehyde dehydrogenase (NAD+): LT40_07115, LT40_07160, LT40_15485.
- Oxidized rubredoxin => Reduced rubredoxin. 2 Reduced rubredoxin + NAD+ + H+ <=> 2 Oxidized rubredoxin + NADH (R02000, EC 1.18.1.1). Catalysed by rubredoxin---NAD+ reductase: LT40_07120, LT40_07165.

Modules complete in this genome:
- beta-Oxidation, acyl-CoA synthesis (M00086)
- beta-Oxidation (M00087)
